Pavir.2NG397800 targets
Panicum virgatum, PlantRegMap

Method: promoter motif matches that lie in conserved elements or pass the FunTFBS conservation filter

Targets with a functional binding site (FunTFBS) (67):
Pavir.4KG186300, Pavir.3NG303000, Pavir.1NG314700, Pavir.9NG618800, Pavir.9NG455600, Pavir.3KG078700, Pavir.9KG594300, Pavir.7NG310200, Pavir.J304000, Pavir.5KG772700, Pavir.7KG138700, Pavir.3KG207200, Pavir.2NG432700, Pavir.3KG438400, Pavir.6KG327300, Pavir.4NG216500, Pavir.4KG202000, Pavir.7KG256400, Pavir.J545200, Pavir.9KG549600, Pavir.3NG031100, Pavir.5KG657200, Pavir.4NG027600, Pavir.8KG081800, Pavir.7KG182300,
Pavir.2KG373700, Pavir.2KG218400, Pavir.1KG040300, Pavir.4KG318900, Pavir.2KG508400, Pavir.2NG379000, Pavir.J050400, Pavir.7KG386600, Pavir.2KG577100, Pavir.5NG586400, Pavir.9KG329900, Pavir.7NG335000, Pavir.2KG411100, Pavir.9NG058100, Pavir.2KG098100, Pavir.9NG693500, Pavir.7NG226500, Pavir.5NG543100, Pavir.J529200, Pavir.4NG025400, Pavir.8KG108200, Pavir.7NG121600, Pavir.J239700, Pavir.8KG182200, Pavir.5KG267400,
Pavir.2NG647300, Pavir.1KG040200, Pavir.5NG032600, Pavir.2NG067000, Pavir.2NG407300, Pavir.2KG291000, Pavir.3NG315900, Pavir.7NG016300, Pavir.9NG587600, Pavir.1KG369500, Pavir.9KG151000, Pavir.2KG590200, Pavir.2NG548300, Pavir.3KG482500, Pavir.2NG407400, Pavir.9NG590500, Pavir.6KG314100

Targets with a motif in a conserved element (162):
Pavir.7NG174800, Pavir.6KG107900, Pavir.5KG040500, Pavir.9NG692200, Pavir.7NG336200, Pavir.5NG617600, Pavir.1NG064800, Pavir.9NG214600, Pavir.3KG471200, Pavir.4NG218600, Pavir.9NG704400, Pavir.5NG634500, Pavir.6KG364500, Pavir.9NG715300, Pavir.2NG183800, Pavir.8NG098000, Pavir.1NG410900, Pavir.J246200, Pavir.1NG033600, Pavir.5KG679500, Pavir.4KG396500, Pavir.3KG299200, Pavir.7NG345400, Pavir.5NG326000, Pavir.1NG252400,
Pavir.3KG330500, Pavir.9NG055300, Pavir.1NG296400, Pavir.9NG083100, Pavir.7KG245700, Pavir.9NG525800, Pavir.7NG120400, Pavir.1KG083800, Pavir.3NG239700, Pavir.3KG157600, Pavir.5NG491200, Pavir.9NG253200, Pavir.J335000, Pavir.1NG378700, Pavir.4KG079000, Pavir.7NG400200, Pavir.1KG506000, Pavir.5KG112900, Pavir.5NG218900, Pavir.7KG274000, Pavir.9NG592800, Pavir.2NG627900, Pavir.6KG391500, Pavir.J440600, Pavir.3KG330400,
Pavir.6NG117500, Pavir.7NG248000, Pavir.1KG418200, Pavir.6KG364400, Pavir.9KG620400, Pavir.1KG122600, Pavir.7KG400500, Pavir.5KG589200, Pavir.1KG122500, Pavir.4NG117800, Pavir.3KG512700, Pavir.6KG401800, Pavir.5NG200500, Pavir.7NG217000, Pavir.9NG447000, Pavir.9NG594700, Pavir.4NG197200, Pavir.9KG166900, Pavir.8KG070100, Pavir.8KG054200, Pavir.9NG068100, Pavir.5NG466700, Pavir.5KG680600, Pavir.8KG082200, Pavir.3NG166800,
Pavir.5NG289000, Pavir.2KG368200, Pavir.1KG451700, Pavir.2NG348500, Pavir.9NG068200, Pavir.5NG542100, Pavir.5NG371300, Pavir.9NG082900, Pavir.9NG487500, Pavir.9NG253100, Pavir.2KG329800, Pavir.1NG033400, Pavir.5KG639300, Pavir.8NG134400, Pavir.2NG446000, Pavir.1KG508300, Pavir.7KG257800, Pavir.6KG082100, Pavir.8NG074600, Pavir.9KG613000, Pavir.5NG615200, Pavir.1KG096100, Pavir.4KG130100, Pavir.5NG617700, Pavir.5KG053900,
Pavir.5KG498200, Pavir.5KG774900, Pavir.5KG406300, Pavir.4NG074100, Pavir.5NG576800, Pavir.5NG037100, Pavir.9KG603200, Pavir.9NG180700, Pavir.5NG200400, Pavir.3KG374200, Pavir.3KG140800, Pavir.5KG617900, Pavir.9NG738900, Pavir.9NG043000, Pavir.4NG192400, Pavir.4NG103900, Pavir.4KG153700, Pavir.5NG236100, Pavir.3KG253300, Pavir.7NG438100, Pavir.3NG147000, Pavir.7NG120500, Pavir.6NG335500, Pavir.4KG076700, Pavir.4NG075800,
Pavir.6NG354700, Pavir.1NG075700, Pavir.2NG365200, Pavir.5NG034200, Pavir.1NG427500, Pavir.6KG283100, Pavir.6NG322900, Pavir.1KG231200, Pavir.1KG231100, Pavir.4KG144500, Pavir.5NG060900, Pavir.3KG300400, Pavir.7KG265300, Pavir.4KG048500, Pavir.5KG558500, Pavir.2NG629600, Pavir.1NG413200, Pavir.7NG247900, Pavir.J555800, Pavir.9KG474600, Pavir.9KG273600, Pavir.5KG416400, Pavir.6NG027900, Pavir.1NG056300, Pavir.1NG404400,
Pavir.6NG024100, Pavir.9NG508700, Pavir.1KG313100, Pavir.5NG212100, Pavir.1KG508200, Pavir.5KG752200, Pavir.9NG513200, Pavir.5KG607300, Pavir.4NG186800, Pavir.7KG262500, Pavir.4NG094700, Pavir.5KG639200
